Organism: Camelina sativa
Source: PlantRegMap
Method: promoter motif matches that lie in conserved elements or pass the FunTFBS conservation filter

Targets with a functional binding site (FunTFBS) (45):
Csa11g103040, Csa16g051310, Csa09g086110, Csa01g008450, Csa06g009500, Csa05g011320, Csa07g010450, Csa01g018910, Csa11g017880, Csa04g002640, Csa17g028940, Csa13g048490, Csa20g020490, Csa09g075110, Csa19g048240, Csa15g008840, Csa20g006680, Csa12g022980, Csa16g017670, Csa04g065820, Csa07g003610, Csa11g055340, Csa06g001440, Csa18g037610, Csa15g023280,
Csa10g047300, Csa01g042460, Csa02g035880, Csa06g018990, Csa08g062110, Csa02g072550, Csa12g025490, Csa18g002150, Csa13g054220, Csa11g052210, Csa20g020480, Csa18g002160, Csa14g036040, Csa09g045540, Csa10g029920, Csa03g058240, Csa18g036810, Csa10g036210, Csa07g048620, Csa04g037510

Regulon: Csa11g064040 targets
